One subsystem of EMBL GEMs Capnocytophaga haemolytica CCUG 32990, a genome-scale metabolic model of Capnocytophaga haemolytica CCUG 32990: 9 reactions and 11 genes.
The model file names no subsystems; reactions are grouped by the subsystem or pathway that their identifiers have in BiGG, VMH, KEGG or MetaCyc, so a group may be only a fragment of its pathway.

1. Oxoglutarate dehydrogenase (dihydrolipoamide S-succinyltransferase), EC 2.3.1.61
   Coenzyme A + S Succinyldihydrolipoamide -> Succinyl-CoA + Dihydrolipoamide  (cytosol)
   Genes: WP_066431241.1

2. Succinyl-CoA synthetase (ADP-forming), EC 6.2.1.5
   ATP + Coenzyme A + Succinate <-> ADP + Phosphate + Succinyl-CoA  (cytosol)
   Genes: WP_066430198.1 and WP_066431017.1

3. Fumarase, EC 4.2.1.2
   Fumarate + H2O <-> L-Malate  (cytosol)
   Genes: WP_066430238.1

4. Malate dehydrogenase, EC 1.1.1.37
   L-Malate + Nicotinamide adenine dinucleotide <-> H+ + Nicotinamide adenine dinucleotide - reduced + Oxaloacetate  (cytosol)
   Genes: WP_066430434.1

5. Citrate synthase, EC 2.3.3.3
   Acetyl-CoA + H2O + Oxaloacetate -> Citrate + Coenzyme A + H+  (cytosol)
   Genes: WP_066430908.1

6. Aconitase, EC 4.2.1.3
   Citrate <-> Isocitrate  (cytosol)
   Genes: WP_066428145.1

7. Isocitrate dehydrogenase (NADP), EC 1.1.1.42
   Isocitrate + Nicotinamide adenine dinucleotide phosphate <-> 2-Oxoglutarate + CO2 + Nicotinamide adenine dinucleotide phosphate - reduced  (cytosol)
   Genes: WP_066428787.1

8. 2-Oxogluterate dehydrogenase, EC 2.3.1.61
   2-Oxoglutarate + Coenzyme A + Nicotinamide adenine dinucleotide -> CO2 + Nicotinamide adenine dinucleotide - reduced + Succinyl-CoA  (cytosol)
   Genes: WP_066428969.1 and WP_066431241.1 and WP_066431250.1

9. 2 oxoglutarate decarboxylase, EC 4.1.1.71
   2-Oxoglutarate + H+ -> CO2 + Succinic semialdehyde  (cytosol)
   Genes: WP_066430133.1 or WP_066431250.1

Subsystem: Citric Acid Cycle